Organism: Mahella australiensis 50-1 BON, genome GCF_000213255.1 (Clostridia); 6 of 9 orthologous groups of one pathway present.

- FolE, GTP cyclohydrolase I (COG0302; EC 3.5.4.16): MAHAU_RS05770 (WP_013780786.1, 186 aa)
  GTP + H2O = 7,8-dihydroneopterin 3'-triphosphate + formate + H(+)
- NIF3, GTP cyclohydrolase II (COG0327; EC 3.5.4.16): MAHAU_RS01490 (WP_013779953.1, 372 aa)
  GTP + H2O = 7,8-dihydroneopterin 3'-triphosphate + formate + H(+)
- FolB, Dihydroneopterin aldolase (COG1539; EC 4.1.2.25): MAHAU_RS15845 (WP_013780789.1, 126 aa)
  7,8-dihydroneopterin = 6-hydroxymethyl-7,8-dihydropterin + glycolaldehyde
- FolK, 7,8-dihydro-6-hydroxymethylpterin-pyrophosphokinase (COG0801; EC 2.7.6.3): MAHAU_RS15850 (WP_013780790.1, 165 aa)
  6-hydroxymethyl-7,8-dihydropterin + ATP = (7,8-dihydropterin-6-yl)methyl diphosphate + AMP + H(+)
- FolP, Dihydropteroate synthase (COG0294; EC 2.5.1.15): MAHAU_RS05780 (WP_013780788.1, 271 aa)
  (7,8-dihydropterin-6-yl)methyl diphosphate + 4-aminobenzoate = 7,8-dihydropteroate + diphosphate
- FolC, Folylpolyglutamate synthase/Dihydrofolate synthase (COG0285; EC 6.3.2.12;EC 6.3.2.17): MAHAU_RS07475 (WP_013781117.1, 433 aa)
  7,8-dihydropteroate + L-glutamate + ATP = 7,8-dihydrofolate + ADP + phosphate + H(+); (6S)-5,6,7,8-tetrahydrofolyl-(gamma-L-Glu)(n) + L-glutamate + ATP = (6S)-5,6,7,8-tetrahydrofolyl-(gamma-L-Glu)(n+1) + ADP + phosphate + H(+)
Not found in this genome: FolE2 (COG1469), PhoA (COG1785), FolA (COG0262)

Pathway or system: Folate biosynthesis.
